Pathway: beta-Alanine metabolism - Methylobacterium aquaticum
KEGG pathway maqu00410
Organism: Methylobacterium aquaticum (Prokaryotes > Bacteria > Alphaproteobacteria > Methylobacterium)
Projected from a reference pathway through KEGG orthologs, so not all of it need apply to this organism.
Class: Metabolism > Metabolism of other amino acids

Reactions
Propanoyl-CoA <=> Propenoyl-CoA. Electron-transferring flavoprotein + Propanoyl-CoA <=> Reduced electron-transferring flavoprotein + Propenoyl-CoA (R04432, EC 1.3.8.1). Catalysed by butyryl-CoA dehydrogenase: caiA (Maq22A_1p34045).
Propenoyl-CoA <=> 3-Hydroxypropionyl-CoA. 3-Hydroxypropionyl-CoA <=> Propenoyl-CoA + H2O (R03045, EC 4.2.1.17). Catalysed by enoyl-CoA hydratase: caiD (Maq22A_c08630); 3-hydroxyacyl-CoA dehydrogenase / enoyl-CoA hydratase / 3-hydroxybutyryl-CoA epimerase: fadB (Maq22A_c09810).
3-Oxopropanoate => Acetyl-CoA. 3-Oxopropanoate + CoA + NAD+ <=> Acetyl-CoA + CO2 + NADH + H+ (R00705, EC 1.2.1.18, 1.2.1.27). Catalysed by malonate-semialdehyde dehydrogenase (acetylating) / methylmalonate-semialdehyde dehydrogenase: putA (Maq22A_1p30550), putA (Maq22A_1p37815), putA (Maq22A_c05875).
3-Oxopropanoate => Acetyl-CoA. 3-Oxopropanoate + CoA + NADP+ <=> Acetyl-CoA + CO2 + NADPH + H+ (R00706, EC 1.2.1.18). Catalysed by malonate-semialdehyde dehydrogenase (acetylating) / methylmalonate-semialdehyde dehydrogenase: putA.
3-Oxopropanoate <=> beta-Alanine. L-Alanine + 3-Oxopropanoate <=> Pyruvate + beta-Alanine (R00907, EC 2.6.1.18). Catalysed by beta-alanine--pyruvate transaminase: bioA (Maq22A_1p30555).
beta-Alanine => Pantothenate. ATP + (R)-Pantoate + beta-Alanine <=> AMP + Diphosphate + Pantothenate (R02473, EC 6.3.2.1). Catalysed by pantoate--beta-alanine ligase: panC (Maq22A_c00955).
Malonyl-CoA => Acetyl-CoA. Malonyl-CoA <=> Acetyl-CoA + CO2 (R00233, EC 4.1.1.9). Catalysed by malonyl-CoA decarboxylase: dctQ (Maq22A_1p34150).
5,6-Dihydrouracil <=> 3-Ureidopropionate. 5,6-Dihydrouracil + H2O <=> 3-Ureidopropionate (R02269, EC 3.5.2.2). Catalysed by dihydropyrimidinase: pyrC (Maq22A_2p41565), pyrC (Maq22A_c06090), pyrC (Maq22A_c22535).
3-Ureidopropionate <=> beta-Alanine. 3-Ureidopropionate + H2O <=> beta-Alanine + CO2 + Ammonia (R00905, EC 3.5.1.6). Catalysed by beta-ureidopropionase / N-carbamoyl-L-amino-acid hydrolase: argE (Maq22A_2p41045), argE (Maq22A_c11800), argE (Maq22A_c16895).
3-Aminopropanal => beta-Alanine. 3-Aminopropanal + NAD+ + H2O <=> beta-Alanine + NADH + H+ (R00904, EC 1.2.1.3). Catalysed by aldehyde dehydrogenase (NAD+): putA (Maq22A_c12590), putA (Maq22A_c12685), putA (Maq22A_c15750).
4-Aminobutyraldehyde => 4-Aminobutanoate. 4-Aminobutyraldehyde + NAD+ + H2O <=> 4-Aminobutanoate + NADH + H+ (R02549, EC 1.2.1.3). Catalysed by aldehyde dehydrogenase (NAD+): putA.
